Pathway: Sphingolipid metabolism - Andrographis paniculata
KEGG pathway apan00600
Organism: Andrographis paniculata (Eukaryotes > Plants > Eudicots > Acanthus family)
Projected from a reference pathway through KEGG orthologs, so not all of it need apply to this organism.
Class: Metabolism > Lipid metabolism

Sphingosine biosynthesis (module M00099, complete in this genome):
1. Palmitoyl-CoA => 3-Dehydrosphinganine. Palmitoyl-CoA + L-Serine <=> 3-Dehydrosphinganine + CoA + CO2 (R01281, EC 2.3.1.50). Catalysed by serine palmitoyltransferase: 127243249, 127254829, 127255002.
2. 3-Dehydrosphinganine => Sphinganine. Sphinganine + NADP+ <=> 3-Dehydrosphinganine + NADPH + H+ (R02978, EC 1.1.1.102). Catalysed by 3-dehydrosphinganine reductase: 127249088.
3. Sphinganine => Dihydroceramide. Acyl-CoA + Sphinganine <=> CoA + Dihydroceramide (R06517, EC 2.3.1.291, 2.3.1.297). Catalysed by very-long-chain ceramide synthase: 127245509, 127260701, 127264190; ceramide synthase: 127261099.
4. Dihydroceramide => N-Acylsphingosine. Dihydroceramide + 2 Ferrocytochrome b5 + Oxygen + 2 H+ <=> N-Acylsphingosine + 2 Ferricytochrome b5 + 2 H2O (R06519, EC 1.14.19.17). Catalysed by sphingolipid 4-desaturase/C4-monooxygenase: 127247154.
5. N-Acylsphingosine => Sphingosine. N-Acylsphingosine + H2O <=> Fatty acid + Sphingosine (R01494, EC 3.5.1.23). Catalysed by neutral ceramidase: 127244156, 127257209, 127260192.

Further reactions:
Dihydroceramide => Sphinganine. Dihydroceramide + H2O <=> Fatty acid + Sphinganine (R06518, EC 3.5.1.23). Catalysed by dihydroceramidase: 127242718, 127250689; neutral ceramidase: 127244156, 127257209, 127260192.
Sphinganine => Phytosphingosine. Sphinganine + 2 Ferrocytochrome b5 + Oxygen + 2 H+ <=> Phytosphingosine + 2 Ferricytochrome b5 + H2O (R06525, EC 1.14.18.5). Catalysed by sphinganine C4-monooxygenase: 127248195, 127260787, 127261630.
Phytoceramide => Phytosphingosine. Phytoceramide + H2O <=> Fatty acid + Phytosphingosine (R06528, EC 3.5.1.23). Catalysed by neutral ceramidase: 127244156, 127257209, 127260192.
Dihydroceramide => Phytoceramide. Dihydroceramide + 2 Ferrocytochrome b5 + Oxygen + 2 H+ <=> Phytoceramide + 2 Ferricytochrome b5 + H2O (R06526, EC 1.14.18.5). Catalysed by sphinganine C4-monooxygenase: 127248195, 127260787, 127261630.
N-Acylsphingosine => Ceramide 1-phosphate. ATP + N-Acylsphingosine <=> ADP + Ceramide 1-phosphate (R01495, EC 2.7.1.138). Catalysed by ceramide kinase: 127259990.
N-Acylsphingosine => Ceramide phosphoethanolamine. Phosphatidylethanolamine + N-Acylsphingosine <=> Ceramide phosphoethanolamine + 1,2-Diacyl-sn-glycerol (R13541, EC 2.7.8.48). Catalysed by ceramide phosphoethanolamine synthase / phosphatidylethanolamine phospholipase C: 127251515.
Sphingosine => N-Acylsphingosine. Acyl-CoA + Sphingosine <=> CoA + N-Acylsphingosine (R01496, EC 2.3.1.291, 2.3.1.297). Catalysed by very-long-chain ceramide synthase: 127245509, 127260701, 127264190; ceramide synthase: 127261099.

Modules complete in this genome:
Sphingosine biosynthesis (M00099)
Sphingosine degradation (M00100)
Ceramide biosynthesis (M00094)
